Organism: Populus trichocarpa
Source: MapMan bin assignment (PLAZA 5.0)

Genes assigned to this bin (2):
- LOC18098034 (serine/threonine-protein kinase TOUSLED)
- LOC7460106 (serine/threonine-protein kinase TOUSLED)

MapMan bin: Protein modification > phosphorylation > protein kinase (TLK)
Identifier: 18.4.20
Parent bin: Protein modification > phosphorylation
